Arginine and proline metabolism in Propionibacterium cyclohexanicum DSM 16859
Subsystem of EMBL GEMs Propionibacterium cyclohexanicum DSM 16859, a genome-scale metabolic model of Propionibacterium cyclohexanicum DSM 16859. It holds 20 reactions and 19 genes.
The model file names no subsystems; reactions are grouped by the subsystem or pathway that their identifiers have in BiGG, VMH, KEGG or MetaCyc, so a group may be only a fragment of its pathway.

reaction | equation | compartment | EC | gene rule | PMID
ABTA: 4-aminobutyrate transaminase | 4-Aminobutanoate + 2-Oxoglutarate => L-Glutamate + Succinic semialdehyde | cytosol | 2.6.1.19 | WP_091967517.1 | -
ACGS: N-acetylglutamate synthase | Acetyl-CoA + L-Glutamate => N-Acetyl-L-glutamate + Coenzyme A + H+ | cytosol | 2.3.1.1 | WP_091966816.1 | -
ACGK: Acetylglutamate kinase | N-Acetyl-L-glutamate + ATP => N-Acetyl-L-glutamyl 5-phosphate + ADP | cytosol | 2.7.2.8 | WP_091966818.1 | -
AGPR: N-acetyl-g-glutamyl-phosphate reductase | N-Acetyl-L-glutamate 5-semialdehyde + Nicotinamide adenine dinucleotide phosphate + Phosphate <=> N-Acetyl-L-glutamyl 5-phosphate + H+ + Nicotinamide adenine dinucleotide phosphate - reduced | cytosol | 1.2.1.38 | WP_091966814.1 | -
ACOTA: Acetylornithine transaminase | N2-Acetyl-L-ornithine + 2-Oxoglutarate <=> N-Acetyl-L-glutamate 5-semialdehyde + L-Glutamate | cytosol | 2.6.1.11 | WP_091966885.1 | -
NACODA: N-acetylornithine deacetylase | N-Acetyl-L-glutamate 5-semialdehyde + H2O => Acetate + L-Glutamate 5-semialdehyde | cytosol | - | - | -
G5SADs: L-glutamate 5-semialdehyde dehydratase (spontaneous) | L-Glutamate 5-semialdehyde => 1-Pyrroline-5-carboxylate + H+ + H2O | cytosol | - | none (spontaneous) | -
P5CR: Pyrroline-5-carboxylate reductase | 1-Pyrroline-5-carboxylate + 2 H+ + Nicotinamide adenine dinucleotide phosphate - reduced => Nicotinamide adenine dinucleotide phosphate + L-Proline | cytosol | 1.5.1.2 | WP_091968950.1 or WP_091969123.1 | -
PROD2: Proline dehydrogenase | Flavin adenine dinucleotide oxidized + L-Proline => 1-Pyrroline-5-carboxylate + Flavin adenine dinucleotide reduced + H+ | cytosol | 1.5.99.8 | WP_091968954.1 | -
P5CRx: Pyrroline-5-carboxylate reductase(nadh) | 1-Pyrroline-5-carboxylate + 2 H+ + Nicotinamide adenine dinucleotide - reduced => Nicotinamide adenine dinucleotide + L-Proline | cytosol | 1.5.99.8 | WP_091968950.1 or WP_091969123.1 | -
GLU5K: Glutamate 5-kinase | ATP + L-Glutamate => ADP + L-Glutamate 5-phosphate | cytosol | 2.7.2.11 | WP_091969469.1 | -
G5SD: Glutamate-5-semialdehyde dehydrogenase | L-Glutamate 5-phosphate + H+ + Nicotinamide adenine dinucleotide phosphate - reduced => L-Glutamate 5-semialdehyde + Nicotinamide adenine dinucleotide phosphate + Phosphate | cytosol | 1.2.1.41 | WP_091969468.1 | -
G5SD2: Glutamate 5 semialdehyde dehydrogenase | L-Glutamate 5-phosphate + H+ + Nicotinamide adenine dinucleotide - reduced => L-Glutamate 5-semialdehyde + Nicotinamide adenine dinucleotide + Phosphate | cytosol | 1.2.1.41 | WP_091969468.1 | -
SSALx: Succinate-semialdehyde dehydrogenase (NAD) | H2O + Nicotinamide adenine dinucleotide + Succinic semialdehyde => 2 H+ + Nicotinamide adenine dinucleotide - reduced + Succinate | cytosol | 1.2.1.24 | WP_091969668.1 or WP_091970856.1 | -
SSALy: Succinate-semialdehyde dehydrogenase (NADP) | H2O + Nicotinamide adenine dinucleotide phosphate + Succinic semialdehyde => 2 H+ + Nicotinamide adenine dinucleotide phosphate - reduced + Succinate | cytosol | 1.2.1.79 | WP_091969668.1 or WP_091970856.1 | -
CBPS: Carbamoyl-phosphate synthase (glutamine-hydrolysing) | 2 ATP + L-Glutamine + H2O + Bicarbonate => 2 ADP + Carbamoyl phosphate + L-Glutamate + 2 H+ + Phosphate | cytosol | 6.3.5.5 | WP_091967012.1 or WP_091967014.1 or WP_091968602.1 | -
OCBT: Ornithine carbamoyltransferase | Carbamoyl phosphate + Ornithine <=> L-Citrulline + H+ + Phosphate | cytosol | 2.1.3.3 | WP_091969607.1 or WP_091970052.1 | -
ARGSS: Argininosuccinate synthase | L-Aspartate + ATP + L-Citrulline => AMP + N(omega)-(L-Arginino)succinate + H+ + Diphosphate | cytosol | 6.3.4.5 | WP_091970210.1 | -
ARGSL: Argininosuccinate lyase | N(omega)-(L-Arginino)succinate <=> L-Arginine + Fumarate | cytosol | 4.3.2.1 | WP_091966823.1 or WP_091970210.1 | -
PTRCTA: Putrescine Transaminase | 2-Oxoglutarate + Putrescine => 4-Aminobutanal + L-Glutamate | cytosol | 2.6.1.82 | WP_091967517.1 | -

Genes: WP_091967517.1, WP_091966818.1, WP_091966816.1, WP_091966885.1, WP_091966814.1, WP_091966823.1, WP_091970210.1, WP_091967012.1, WP_091967014.1, WP_091968602.1, WP_091969468.1, WP_091969469.1, WP_091969607.1, WP_091970052.1, WP_091968950.1, WP_091969123.1, WP_091968954.1, WP_091969668.1, WP_091970856.1